Pathway: N-Glycan biosynthesis - Equus asinus (ass)
KEGG pathway eai00510
Organism: Equus asinus (ass) (Eukaryotes > Animals > Mammals > Perissodactyla)
Projected from a reference pathway through KEGG orthologs, so not all of it need apply to this organism.
Class: Metabolism > Glycan biosynthesis and metabolism

N-glycans or asparagine-linked glycans are major constituents of glycoproteins in eukaryotes. N-glycans are covalently attached to asparagine with the consensus sequence of Asn-X-Ser/Thr by an N-glycosidic bond, GlcNAc b1- Asn. Biosynthesis of N-glycans begins on the cytoplasmic face of the ER membrane with the transferase reaction of UDP-GlcNAc and the lipid-like precursor P-Dol (dolichol phosphate) to generate GlcNAc a1- PP-Dol. After sequential addition of monosaccharides by ALG glycosyltransferases, the N-glycan precursor is attached by the OST (oligosaccharyltransferase) complex to the polypeptide chain that is being synthesized and translocated through the ER membrane. The protein-bound N-glycan precursor is subsequently trimmed, extended, and modified in the ER and Golgi by a complex series of reactions catalyzed by membrane-bound glycosidases and glycosyltransferases. N-glycans thus synthesized are classified into three types: high-mannose type, complex type, and hybrid type. Defects in N-glycan biosynthesis lead to a variety of human diseases known as congenital disorders of glycosylation.

N-glycan precursor biosynthesis (module M00055, complete in this genome)
(1) Dolichyl phosphate => N-Acetyl-D-glucosaminyldiphosphodolichol. UDP-N-acetyl-alpha-D-glucosamine + Dolichyl phosphate <=> UMP + N-Acetyl-D-glucosaminyldiphosphodolichol (R05969, EC 2.7.8.15). Catalysed by UDP-N-acetylglucosamine--dolichyl-phosphate N-acetylglucosaminephosphotransferase: DPAGT1 (106840298).
(2) N-Acetyl-D-glucosaminyldiphosphodolichol => N,N'-Chitobiosyldiphosphodolichol. UDP-N-acetyl-D-glucosamine + N-Acetyl-D-glucosaminyldiphosphodolichol <=> UDP + N,N'-Chitobiosyldiphosphodolichol (R05970, EC 2.4.1.141). Catalysed by beta-1,4-N-acetylglucosaminyltransferase: ALG13 (106845125); beta-1,4-N-acetylglucosaminyltransferase: ALG14 (106828111).
(3) N,N'-Chitobiosyldiphosphodolichol => (GlcNAc)2 (Man)1 (PP-Dol)1. GDP-D-mannose + N,N'-Chitobiosyldiphosphodolichol <=> GDP + G00003 (R05972, EC 2.4.1.142). Catalysed by beta-1,4-mannosyltransferase: ALG1 (106826034).
(4) (GlcNAc)2 (Man)1 (PP-Dol)1 => (GlcNAc)2 (Man)2 (PP-Dol)1. GDP-D-mannose + G00003 <=> GDP + G00004 (R05973, EC 2.4.1.132). Catalysed by alpha-1,3/alpha-1,6-mannosyltransferase: ALG2 (106842922).
(5) (GlcNAc)2 (Man)2 (PP-Dol)1 => (GlcNAc)2 (Man)3 (PP-Dol)1. GDP-D-mannose + G00004 <=> GDP + G00005 (R06238, EC 2.4.1.257). Catalysed by alpha-1,3/alpha-1,6-mannosyltransferase: ALG2.
(6) (GlcNAc)2 (Man)3 (PP-Dol)1 => (GlcNAc)2 (Man)4 (PP-Dol)1. G00005 + GDP-D-mannose <=> G10526 + GDP (R06127, EC 2.4.1.131). Catalysed by alpha-1,2-mannosyltransferase: ALG11 (106837702).
(7) (GlcNAc)2 (Man)4 (PP-Dol)1 => (GlcNAc)2 (Man)5 (PP-Dol)1. G10526 + GDP-D-mannose <=> G00006 + GDP (R06128, EC 2.4.1.131). Catalysed by alpha-1,2-mannosyltransferase: ALG11.
(8) (GlcNAc)2 (Man)5 (PP-Dol)1 => (GlcNAc)2 (Man)6 (PP-Dol)1. Dolichyl phosphate D-mannose + G00006 <=> Dolichyl phosphate + G10595 (R06258, EC 2.4.1.258). Catalysed by alpha-1,3-mannosyltransferase: ALG3 (106834523).
(9) (GlcNAc)2 (Man)6 (PP-Dol)1 => (GlcNAc)2 (Man)7 (PP-Dol)1. Dolichyl phosphate D-mannose + G10595 <=> Dolichyl phosphate + G10596 (R06259, EC 2.4.1.259). Catalysed by alpha-1,2-mannosyltransferase: ALG9 (106840207).
(10) (GlcNAc)2 (Man)7 (PP-Dol)1 => (GlcNAc)2 (Man)8 (PP-Dol)1. Dolichyl phosphate D-mannose + G10596 <=> Dolichyl phosphate + G10597 (R06260, EC 2.4.1.260). Catalysed by alpha-1,6-mannosyltransferase: ALG12 (106845994).
(11) (GlcNAc)2 (Man)8 (PP-Dol)1 => (GlcNAc)2 (Man)9 (PP-Dol)1. Dolichyl phosphate D-mannose + G10597 <=> Dolichyl phosphate + G00007 (R06261, EC 2.4.1.261). Catalysed by alpha-1,2-mannosyltransferase: ALG9.
(12) From the substrate of step 1: Dolichyl phosphate => Dolichyl beta-D-glucosyl phosphate. UDP-glucose + Dolichyl phosphate <=> UDP + Dolichyl beta-D-glucosyl phosphate (R01005, EC 2.4.1.117). Catalysed by dolichyl-phosphate beta-glucosyltransferase: ALG5 (106844938).
(13) Dolichyl beta-D-glucosyl phosphate + (GlcNAc)2 (Man)9 (PP-Dol)1 => (Glc)1 (GlcNAc)2 (Man)9 (PP-Dol)1. Dolichyl D-glucosyl phosphate + G00007 <=> Dolichyl phosphate + G10598 (R06262, EC 2.4.1.267). Catalysed by alpha-1,3-glucosyltransferase: ALG6 (106840154).
(14) (Glc)1 (GlcNAc)2 (Man)9 (PP-Dol)1 => (Glc)2 (GlcNAc)2 (Man)9 (PP-Dol)1. Dolichyl D-glucosyl phosphate + G10598 <=> Dolichyl phosphate + G10599 (R06263, EC 2.4.1.265). Catalysed by alpha-1,3-glucosyltransferase: ALG8 (106842888).
(15) (Glc)2 (GlcNAc)2 (Man)9 (PP-Dol)1 => (Glc)3 (GlcNAc)2 (Man)9 (PP-Dol)1. Dolichyl D-glucosyl phosphate + G10599 <=> Dolichyl phosphate + G00008 (R06264, EC 2.4.1.256). Catalysed by alpha-1,2-glucosyltransferase: 106833444.

N-glycan biosynthesis, complex type (module M00075, complete in this genome)
(1) (GlcNAc)3 (Man)5 (Asn)1 => (GlcNAc)3 (Man)3 (Asn)1. G00013 + 2 H2O <=> G00014 + 2 alpha-D-Mannose (R05984, EC 3.2.1.114). Catalysed by alpha-mannosidase II: MAN2A2 (106832048), MAN2A1 (106832412).
(2) (GlcNAc)3 (Man)3 (Asn)1 => (GlcNAc)4 (Man)3 (Asn)1. UDP-N-acetyl-D-glucosamine + G00014 <=> UDP + G00015 (R05985, EC 2.4.1.143). Catalysed by alpha-1,6-mannosyl-glycoprotein beta-1,2-N-acetylglucosaminyltransferase: MGAT2 (106839813).
(3) (GlcNAc)4 (Man)3 (Asn)1 => (GlcNAc)5 (Man)3 (Asn)1. UDP-N-acetyl-D-glucosamine + G00015 <=> UDP + G00019 (R05986, EC 2.4.1.144). Catalysed by beta-1,4-mannosyl-glycoprotein beta-1,4-N-acetylglucosaminyltransferase: MGAT3 (106842433).
(4) From the product of step 2: (GlcNAc)4 (Man)3 (Asn)1 => (GlcNAc)5 (Man)3 (Asn)1. UDP-N-acetyl-D-glucosamine + G00015 <=> UDP + G00020 (R05987, EC 2.4.1.145). Catalysed by alpha-1,3-mannosylglycoprotein beta-1,4-N-acetylglucosaminyltransferase A/B: MGAT4A (106824891), MGAT4D (106835139), MGAT4B (106843708).
(5) (GlcNAc)5 (Man)3 (Asn)1 => (GlcNAc)6 (Man)3 (Asn)1. UDP-N-acetyl-D-glucosamine + G00020 <=> UDP + G00021 (R05991, EC 2.4.1.155). Catalysed by alpha-1,3(6)-mannosylglycoprotein beta-1,6-N-acetyl-glucosaminyltransferase: MGAT5 (106836533); mannosyl alpha-1,6-glycoprotein beta-1,6-N-acetyl-glucosaminyltransferase, isozyme B: MGAT5B (106830345).
(6) (GlcNAc)6 (Man)3 (Asn)1 => (GlcNAc)7 (Man)3 (Asn)1. UDP-N-acetyl-D-glucosamine + G00021 <=> UDP + G00022 (R05992, EC 2.4.1.201). Catalysed by alpha-1,3-mannosylglycoprotein beta-1,4-N-acetylglucosaminyltransferase C: MGAT4C (106838333), 106840148.
(7) From the product of step 2: (GlcNAc)4 (Man)3 (Asn)1 => Core fucose. GDP-L-fucose + G00015 <=> GDP + Core fucose (R05988, EC 2.4.1.68). Catalysed by glycoprotein 6-alpha-L-fucosyltransferase: FUT8 (106844896).
(8) Core fucose => (Gal)2 (GlcNAc)4 (LFuc)1 (Man)3 (Asn)1. 2 UDP-D-galactose + Core fucose <=> 2 UDP + G00017 (R05989, EC 2.4.1.38). Catalysed by beta-1,4-galactosyltransferase 1: B4GALT1 (106841463); beta-1,4-galactosyltransferase 2: B4GALT2 (106847911); beta-1,4-galactosyltransferase 3: 106822347, B4GALT3 (106827571).
(9) (Gal)2 (GlcNAc)4 (LFuc)1 (Man)3 (Asn)1 => DS 3. 2 CMP-N-acetylneuraminate + G00017 <=> 2 CMP + DS 3 (R05990, EC 2.4.3.1). Catalysed by beta-galactoside alpha-2,6-sialyltransferase (sialyltransferase 1): ST6GAL1 (106832544).

N-glycan precursor trimming (module M00073, complete in this genome)
(1) (Glc)3 (GlcNAc)2 (Man)9 (Asn)1 => (Glc)2 (GlcNAc)2 (Man)9 (Asn)1. H2O + G00009 <=> beta-D-Glucose + G00171 (R05979, EC 3.2.1.106). Catalysed by mannosyl-oligosaccharide glucosidase: MOGS (106823842).
(2) (Glc)2 (GlcNAc)2 (Man)9 (Asn)1 => (Glc)1 (GlcNAc)2 (Man)9 (Asn)1. H2O + G00171 <=> D-Glucose + G00010 (R05980, EC 3.2.1.207). Catalysed by mannosyl-oligosaccharide alpha-1,3-glucosidase: GANAB (106826835).
(3) (Glc)1 (GlcNAc)2 (Man)9 (Asn)1 => (GlcNAc)2 (Man)9 (Asn)1. H2O + G00010 <=> D-Glucose + G00011 (R05981, EC 3.2.1.207). Catalysed by mannosyl-oligosaccharide alpha-1,3-glucosidase: GANAB.
(4) (GlcNAc)2 (Man)9 (Asn)1 => (GlcNAc)2 (Man)8 (Asn)1. H2O + G00011 <=> D-Mannose + G10694 (R06722, EC 3.2.1.209). Catalysed by endoplasmic reticulum Man9GlcNAc2 1,2-alpha-mannosidase: 106845522, 123289508.
(5) (GlcNAc)2 (Man)8 (Asn)1 => (GlcNAc)2 (Man)5 (Asn)1. G10694 + 3 H2O <=> G00012 + 3 D-Mannose (R12479, EC 3.2.1.113). Catalysed by mannosyl-oligosaccharide alpha-1,2-mannosidase: MAN1A1 (106830488), MAN1A2 (106835703), MAN1C1 (106839943).

Further reactions
* (Glc)3 (GlcNAc)2 (Man)9 (PP-Dol)1 + Protein asparagine => Dolichyl diphosphate + (Glc)3 (GlcNAc)2 (Man)9 (Asn)1. Protein asparagine + G00008 <=> Dolichyl diphosphate + G00009 (R05976, EC 2.4.99.18). Catalysed by dolichyl-diphosphooligosaccharide---protein glycosyltransferase: STT3B (106830999), STT3A (106835961); dolichyl-diphosphooligosaccharide---protein glycosyltransferase subunit 1 (ribophorin I): RPN1 (106834477); dolichyl-diphosphooligosaccharide---protein glycosyltransferase subunit 2 (ribophorin II): RPN2 (106835057); dolichyl-diphosphooligosaccharide---protein glycosyltransferase subunit DAD1/OST2: DAD1 (106840668); dolichyl-diphosphooligosaccharide---protein glycosyltransferase subunit DDOST/WBP1: DDOST (106840022); dolichyl-diphosphooligosaccharide---protein glycosyltransferase subunit MAGT1/TUSC3: MAGT1 (106827898), TUSC3 (106835465); oligosaccharyltransferase complex subunit OSTC: OSTC (106829809); transmembrane protein 258: 106829004, TMEM258 (106847589); dolichyl-diphosphooligosaccharide--protein glycosyltransferase subunit KCP2: KRTCAP2 (106828501).
* Dolichol => Dolichyl phosphate. CTP + Dolichol <=> CDP + Dolichyl phosphate (R01018, EC 2.7.1.108). Catalysed by dolichol kinase: DOLK (106845417).
* GDP-mannose + Dolichyl phosphate => Dolichyl phosphate D-mannose. GDP-mannose + Dolichyl phosphate <=> GDP + Dolichyl phosphate D-mannose (R01009, EC 2.4.1.83). Catalysed by dolichol-phosphate mannosyltransferase: DPM1 (106825624); dolichol phosphate-mannose biosynthesis regulatory protein: DPM2 (106845454); dolichol-phosphate mannosyltransferase subunit 3: DPM3 (106828503).
* (GlcNAc)2 (Man)5 (Asn)1 => (GlcNAc)3 (Man)5 (Asn)1. UDP-N-acetyl-D-glucosamine + G00012 <=> UDP + G00013 (R05983, EC 2.4.1.101). Catalysed by alpha-1,3-mannosyl-glycoprotein beta-1,2-N-acetylglucosaminyltransferase: MGAT1 (106825529).
* Dolichyl diphosphate => Dolichyl phosphate. Dolichyl diphosphate + H2O <=> Dolichyl phosphate + Orthophosphate (R01004, EC 3.6.1.43). Catalysed by dolichyldiphosphatase: DOLPP1 (106845414).
* Polyprenol => Dolichol. Dolichol + NADP+ <=> Polyprenol + NADPH + H+ (R12299, EC 1.3.1.94). Catalysed by 3-oxo-5-alpha-steroid 4-dehydrogenase 3 / polyprenol reductase: SRD5A3 (106836922).
* Polyprenol => ditrans,polycis-Polyprenal. Polyprenol + NAD+ <=> ditrans,polycis-Polyprenal + NADH + H+ (R13402, EC 1.1.1.441). Catalysed by polyprenol dehydrogenase [NAD(P)H]: DHRSX (106821897).
* ditrans,polycis-Polyprenal => Dolichal. Dolichal + NADP+ <=> ditrans,polycis-Polyprenal + NADPH + H+ (R13444, EC 1.3.1.94). Catalysed by 3-oxo-5-alpha-steroid 4-dehydrogenase 3 / polyprenol reductase: SRD5A3.
* Dolichal => Dolichol. Dolichol + NADP+ <=> Dolichal + NADPH + H+ (R13403, EC 1.1.1.441). Catalysed by polyprenol dehydrogenase [NAD(P)H]: DHRSX.

Interactions and regulation (reference wiring, genes placed by orthology)
* Key: -> activation, -| inhibition, => induced expression, =| repressed expression, --- binding, -+- dissociation, ..> indirect effect, -/- lost interaction, ... state change.
* 106845522 [MAN1B]/123289508 [MAN1B] is linked to MAN1A1/MAN1A2/MAN1C1 (relation type not given)
* MAN1A1/MAN1A2/MAN1C1 is linked to MGAT1 (relation type not given)

Other genes on the map
* ST6GAL2 (106829390): beta-galactoside alpha-2,6-sialyltransferase 2 isoform X1 [K00779; EC 2.4.3.1]

Compounds on the reference map, across all species
GDP-mannose; Dolichyl phosphate; Dolichol; Dolichyl diphosphate; Dolichyl beta-D-glucosyl phosphate; Protein asparagine; Dolichyl phosphate D-mannose; Polyprenol; ditrans,polycis-Polyprenal; Dolichal; N-Acetyl-D-glucosaminyldiphosphodolichol; N,N'-Chitobiosyldiphosphodolichol; (GlcNAc)2 (Man)1 (PP-Dol)1; (GlcNAc)2 (Man)2 (PP-Dol)1; (GlcNAc)2 (Man)3 (PP-Dol)1; (GlcNAc)2 (Man)5 (PP-Dol)1; (GlcNAc)2 (Man)9 (PP-Dol)1; (Glc)3 (GlcNAc)2 (Man)9 (PP-Dol)1; (Glc)3 (GlcNAc)2 (Man)9 (Asn)1; (Glc)1 (GlcNAc)2 (Man)9 (Asn)1; (GlcNAc)2 (Man)9 (Asn)1; (GlcNAc)2 (Man)5 (Asn)1; (GlcNAc)3 (Man)5 (Asn)1; (GlcNAc)3 (Man)3 (Asn)1; (GlcNAc)4 (Man)3 (Asn)1; Core fucose; (Gal)2 (GlcNAc)4 (LFuc)1 (Man)3 (Asn)1; DS 3; (GlcNAc)5 (Man)3 (Asn)1; (GlcNAc)5 (Man)3 (Asn)1; (GlcNAc)6 (Man)3 (Asn)1; (GlcNAc)7 (Man)3 (Asn)1; (Glc)2 (GlcNAc)2 (Man)9 (Asn)1; (GlcNAc)2 (Man)4 (PP-Dol)1; (GlcNAc)2 (Man)6 (PP-Dol)1; (GlcNAc)2 (Man)7 (PP-Dol)1; (GlcNAc)2 (Man)8 (PP-Dol)1; (Glc)1 (GlcNAc)2 (Man)9 (PP-Dol)1; (Glc)2 (GlcNAc)2 (Man)9 (PP-Dol)1; (GlcNAc)2 (Man)8 (Asn)1

Modules complete in this genome
* N-glycan precursor biosynthesis (M00055)
* N-glycosylation by oligosaccharyltransferase (M00072)
* N-glycan precursor trimming (M00073)
* N-glycan biosynthesis, complex type (M00075)

Related pathways
* Fructose and mannose metabolism; Other glycan degradation; Various types of N-glycan biosynthesis; Mannose type O-glycan biosynthesis; Amino sugar and nucleotide sugar metabolism; Glycosaminoglycan biosynthesis - keratan sulfate; Glycosylphosphatidylinositol (GPI)-anchor biosynthesis; Terpenoid backbone biosynthesis
